# PISD
Organism: Homo sapiens

Predicted complexes listed under this subunit:
- RUSF1, ITM2C, PISD [hu.MAP3]
- FASTKD1, SLC25A29, PISD, MAN1B1 [hu.MAP3]